Pseudanabaena galeata CCNP1313

Carbohydrate-active enzymes of this genome, by CAZy family (locus or protein name [GenBank protein]).
Taxonomy ID: 2602720
Lineage: cellular organisms; Bacteria; Bacillati; Cyanobacteriota/Melainabacteria group; Cyanobacteriota; Cyanophyceae; Pseudanabaenales; Pseudanabaenaceae; Pseudanabaena; Pseudanabaena galeata
Glycoside Hydrolases (GH) in 19 proteins; GlycosylTransferases (GT) in 66 proteins; Carbohydrate Esterases (CE) in 3 proteins; Carbohydrate-Binding Modules (CBM) in 7 proteins

GH3
  OA858_07060 [WGS73784.1]
GH13
  OA858_05140 [WGS73417.1]
  OA858_09560 [WGS74250.1]
GH19
  OA858_14835 [WGS70989.1]
  OA858_07135 [WGS73797.1]
GH23
  OA858_13430 [WGS70728.1]
GH38
  OA858_02765 [WGS72966.1]
GH57
  OA858_01685 [WGS72765.1]
  OA858_11925 [WGS70441.1]
  OA858_03400 [WGS73088.1]
GH65
  OA858_23895 (PgmB) [WGS75037.1]
GH77
  OA858_09470 (MalQ) [WGS74233.1]
GH94
  OA858_04535 [WGS73302.1]
GH102
  OA858_06690 [WGS73715.1]
GH104
  OA858_26240 [WGS75464.1]
GH176
  OA858_24115 [WGS74885.1]
GHnc
  OA858_01460 [WGS72722.1]
  OA858_08330 [WGS74020.1]
GT1
  OA858_00825 (fragment) [WGS72597.1]
  OA858_19960 (fragment) [WGS71954.1]
  OA858_23420 [WGS74750.1]
GT2
  OA858_19990 [WGS71960.1]
  OA858_14235 [WGS70880.1]
  OA858_00285 [WGS72495.1]
  OA858_14880 [WGS70997.1]
  OA858_04240 [WGS73246.1]
  OA858_14875 [WGS74647.1]
  OA858_06005 [WGS73581.1]
  OA858_05040 [WGS73397.1]
  OA858_03895 [WGS73177.1]
  OA858_06695 [WGS73716.1]
  OA858_09580 [WGS74252.1]
  OA858_06070 [WGS73594.1]
  OA858_06010 [WGS73582.1]
  OA858_10505 [WGS74432.1]
GT4
  OA858_13990 [WGS70837.1]
  OA858_13795 [WGS70798.1]
  OA858_12020 [WGS70459.1]
  OA858_16140 [WGS71236.1]
  OA858_22000 [WGS72352.1]
  OA858_15130 [WGS71046.1]
  OA858_21925 [WGS72338.1]
  OA858_12290 [WGS70512.1]
  OA858_22005 [WGS72353.1]
  OA858_19980 [WGS71958.1]
  OA858_00140 [WGS72468.1]
  OA858_03015 [WGS73013.1]
  OA858_13625 [WGS70765.1]
  OA858_14220 [WGS70878.1]
  OA858_22010 [WGS72354.1]
  OA858_14000 [WGS70839.1]
  OA858_04245 (fragment) [WGS73247.1]
  OA858_24130 [WGS74888.1]
  OA858_09590 [WGS74254.1]
  OA858_08820 [WGS74113.1]
  OA858_10580 [WGS74447.1]
  OA858_04250 [WGS73248.1]
  OA858_04295 [WGS73257.1]
  OA858_08830 [WGS74115.1]
  OA858_06065 [WGS73593.1]
  OA858_05150 [WGS73419.1]
  OA858_24125 [WGS74887.1]
  OA858_23900 [WGS75038.1]
GT5
  OA858_00755 (GlgA) [WGS72583.1]
GT8
  OA858_21995 [WGS72351.1]
GT9
  OA858_06430 [WGS73664.1]
GT19
  OA858_18135 (LpxB) [WGS71609.1]
GT26
  OA858_01240 [WGS72679.1]
  OA858_06225 [WGS73625.1]
GT28
  OA858_06390 [WGS73656.1]
GT35
  OA858_07525 [WGS73870.1]
GT39
  OA858_13070 [WGS70659.1]
GT41+GT41
  OA858_14800 [WGS70984.1]
GT51
  OA858_22300 [WGS72409.1]
  OA858_05610 [WGS73505.1]
GT119
  OA858_21590 (RodA) [WGS72271.1]
  OA858_16480 [WGS71297.1]
GTnc
  OA858_13995 [WGS70838.1]
  OA858_13945 (PseG) [WGS70828.1]
  OA858_02330 [WGS72885.1]
  OA858_18105 [WGS71603.1]
  OA858_12310 [WGS70516.1]
  OA858_09660 [WGS74268.1]
  OA858_09670 [WGS74270.1]
CE4
  OA858_04345 (PuuE) [WGS73267.1]
CE9
  OA858_17740 (NagA) (fragment) [WGS71537.1]
CE11
  OA858_12130 (LpxC) [WGS70480.1]
CBM13
  OA858_16735 [WGS71344.1]
CBM20
  OA858_20750 [WGS72110.1]
CBM50
  OA858_11270 [WGS70314.1]
  OA858_14955 [WGS71012.1]
CBM50+CBM50
  OA858_11920 [WGS70440.1]
  OA858_26515 [WGS75405.1]
CBMnc+GH13
  OA858_20825 (GlgB) [WGS72123.1]